RNA processing > organelle machinery > pre-mRNA splicing > mitochondrial RNA splicing > group-II intron splicing > splicing factor (WTF9)
Ananas comosus, MapMan bin assignment (PLAZA 5.0)

Identifier: 16.11.4.2.1.7
Parent bin: RNA processing > organelle machinery > pre-mRNA splicing > mitochondrial RNA splicing > group-II intron splicing

Genes assigned to this bin (1):
- LOC109715699 (protein ROOT PRIMORDIUM DEFECTIVE 1)
